One subsystem of Gut microbiome atlas model msp_0995, a genome-scale metabolic model of unclassified Oribacterium (metagenomic species pangenome msp_0995): 3 reactions.
The model file names no subsystems; reactions are grouped by the subsystem or pathway that their identifiers have in BiGG, VMH, KEGG or MetaCyc, so a group may be only a fragment of its pathway.

- L-Glutamate <-> D-Glutamate in the cytosol. L-Glutamate racemase (EC 5.1.1.3), no gene assigned.
- ATP + D-Glutamate + UDP-N-acetylmuramoyl-L-alanine -> ADP + Phosphate + H+ + UDP-N-acetylmuramoyl-L-alanyl-D-glutamate in the cytosol. UDP-N-acetylmuramoyl-L-alanine:D-glutamate ligase(ADP-forming) (EC 6.3.2.9), no gene assigned.
- ATP + L-Alanine + UDP-MurNAc -> ADP + Phosphate + H+ + UDP-N-acetylmuramoyl-L-alanine in the cytosol. UDP-N-acetylmuramate:L-alanine ligase (ADP-forming) (EC 6.3.2.8), no gene assigned.

Subsystem: D-Glutamine and D-glutamate metabolism